L-serine biosynthesis in Aspergillus felis

Class: Amino-acid biosynthesis. Proteins placed by automatic annotation (unreviewed entries).

Sub-pathway: L-serine from 3-phospho-D-glycerate
Step 1 of 3: phosphoglycerate dehydrogenase (EC 1.1.1.95). Genes: CNMCM7691_006140 (A0A8H6QJY6)
  (2R)-3-phosphoglycerate + NAD(+) = 3-phosphooxypyruvate + NADH + H(+) [RHEA:12641]
Step 1 of 3: phosphoglycerate dehydrogenase (EC 1.1.1.95); 2-oxoglutarate reductase (EC 1.1.1.399). Genes: CNMCM7691_004125 (A0A8H6VAA5)
  (2R)-3-phosphoglycerate + NAD(+) = 3-phosphooxypyruvate + NADH + H(+) [RHEA:12641]
  (R)-2-hydroxyglutarate + NAD(+) = 2-oxoglutarate + NADH + H(+) [RHEA:49612]
Step 2 of 3: phosphoserine transaminase (EC 2.6.1.52). Genes: CNMCM7691_002455 (A0A8H6R1S1)
  O-phospho-L-serine + 2-oxoglutarate = 3-phosphooxypyruvate + L-glutamate [RHEA:14329]
  4-(phosphooxy)-L-threonine + 2-oxoglutarate = (R)-3-hydroxy-2-oxo-4-phosphooxybutanoate + L-glutamate [RHEA:16573]

Not placed at a step:
Other members. Genes: CNMCM7691_008847 (A0A8H6QXH8)
